Organism: Eucalyptus grandis
Source: MapMan bin assignment (PLAZA 5.0)

Aldolase (1):
LOC104415370

Dehydratase (2):
- Eucgr.A01589
- LOC104456072 (threonine dehydratase biosynthetic, chloroplastic)

MapMan bin: Amino acid metabolism > degradation > threonine
Identifier: 4.2.5
Parent bin: Amino acid metabolism > degradation
Child terms with annotated genes: Amino acid metabolism > degradation > threonine > threonine aldolase (1); Amino acid metabolism > degradation > threonine > threonine dehydratase (2)
